Organism: Eutrema salsugineum. PlantSEED functional roles with their genes and reactions; genes were assigned by protein similarity to curated Arabidopsis enzymes.

Cholinephosphate cytidylyltransferase (EC 2.7.7.15)
  genes: Thhalv10026062m, Thhalv10016914m, Thhalv10008150m
  CTP + H+ + Phosphocholine <=> PPi + CDPcholine
Diacylglycerol cholinephosphotransferase (EC 2.7.8.2)
  genes: Thhalv10004378m, Thhalv10007875m
  CDPcholine + 1,2-Diacyl-sn-glycerol <=> CMP + H+ + Lecithin
Phospholipase D (EC 3.1.4.4)
  genes: Thhalv10020083m, Thhalv10003659m, Thhalv10003665m, Thhalv10011246m, Thhalv10006647m, Thhalv10028438m, Thhalv10028422m, Thhalv10029240m, Thhalv10024382m, Thhalv10019948m, Thhalv10019963m, Thhalv10011259m
  H2O + Lecithin <=> H+ + Choline + L-PHOSPHATIDATE
Phosphoethanolamine N-methyltransferase (EC 2.1.1.103)
  genes: Thhalv10020595m, Thhalv10011451m, Thhalv10018431m
  S-Adenosyl-L-methionine + Phosphoethanolamine <=> S-Adenosyl-homocysteine + H+ + N-Methylethanolamine phosphate
  S-Adenosyl-homocysteine + H+ + Phosphocholine => S-Adenosyl-L-methionine + Phosphodimethylethanolamine
  S-Adenosyl-L-methionine + N-Methylethanolamine phosphate <=> S-Adenosyl-homocysteine + H+ + Phosphodimethylethanolamine
L-Serine decarboxylase (EC 4.1.1.-)
  genes: Thhalv10011430m
  L-Serine + H+ => CO2 + Aminoethanol
Ethanolamine kinase (EC 2.7.1.82)
  genes: Thhalv10002015m, Thhalv10019586m
  ATP + Aminoethanol <=> ADP + H+ + Phosphoethanolamine

PlantSEED subsystem: Choline biosynthesis.
Class: Lipids
MetaCyc pathways covered: choline biosynthesis I; choline biosynthesis II; choline biosynthesis III